EMBL GEMs Schleiferia thermophila str Yellowstone: Cell Envelope Biosynthesis
Organism: Schleiferia thermophila str Yellowstone
98 reactions and 29 genes.
The model file names no subsystems; reactions are grouped by the subsystem or pathway that their identifiers have in BiGG, VMH, KEGG or MetaCyc, so a group may be only a fragment of its pathway.

reaction | equation | compartment | EC | gene rule | PMID
3OAR40: 3-oxoacyl-[acyl-carrier-protein] reductase (n-C4:0) | Acetoacetyl-ACP + H+ + NADPH <=> (3R)-3-Hydroxyacyl-[acyl-carrier protein] + NADP+ | cytosol | 1.1.1.100 | WP_037356686.1 or WP_037356753.1 or WP_037357894.1 | -
3HAD40: 3-hydroxyacyl-[acyl-carrier-protein] dehydratase (n-C4:0) | (3R)-3-Hydroxyacyl-[acyl-carrier protein] => But-2-enoyl-[acyl-carrier protein] + H2O | cytosol | 4.2.1.58 | - | -
EAR40x: Enoyl-[acyl-carrier-protein] reductase (NADH) (n-C4:0) | But-2-enoyl-[acyl-carrier protein] + H+ + NADH => Butyryl-ACP (n-C4:0ACP) + NAD+ | cytosol | 2.3.1.- | WP_037359882.1 | -
3OAS60: 3-oxoacyl-[acyl-carrier-protein] synthase (n-C6:0) | Butyryl-ACP (n-C4:0ACP) + H+ + Malonyl-[acyl-carrier protein] => 3-Oxohexanoyl-[acyl-carrier protein] + Acyl carrier protein + CO2 | cytosol | 2.3.1.86 | WP_037357358.1 or WP_037357650.1 or WP_037359855.1 | -
3OAR60: 3-oxoacyl-[acyl-carrier-protein] reductase (n-C6:0) | 3-Oxohexanoyl-[acyl-carrier protein] + H+ + NADPH <=> (R)-3-Hydroxyhexanoyl-[acyl-carrier protein] + NADP+ | cytosol | 2.3.1.86 | WP_037356686.1 or WP_037356753.1 or WP_037357894.1 | -
3HAD60: 3-hydroxyacyl-[acyl-carrier-protein] dehydratase (n-C6:0) | (R)-3-Hydroxyhexanoyl-[acyl-carrier protein] => H2O + Trans-Hex-2-enoyl-[acyl-carrier protein] | cytosol | 4.2.1.59 | - | -
EAR60x: Enoyl-[acyl-carrier-protein] reductase (NADH) (n-C6:0) | H+ + NADH + Trans-Hex-2-enoyl-[acyl-carrier protein] => Hexanoyl-ACP (n-C6:0ACP) + NAD+ | cytosol | 2.3.1.- | WP_037359882.1 | -
3OAS80: 3-oxoacyl-[acyl-carrier-protein] synthase (n-C8:0) | H+ + Hexanoyl-ACP (n-C6:0ACP) + Malonyl-[acyl-carrier protein] => 3-Oxooctanoyl-[acyl-carrier protein] + Acyl carrier protein + CO2 | cytosol | 2.3.1.86 | WP_037357358.1 or WP_037357650.1 or WP_037359855.1 | -
3OAR80: 3-oxoacyl-[acyl-carrier-protein] reductase (n-C8:0) | 3-Oxooctanoyl-[acyl-carrier protein] + H+ + NADPH <=> (R)-3-Hydroxyoctanoyl-[acyl-carrier protein] + NADP+ | cytosol | 2.3.1.86 | WP_037356686.1 or WP_037356753.1 or WP_037357894.1 | -
3HAD80: 3-hydroxyacyl-[acyl-carrier-protein] dehydratase (n-C8:0) | (R)-3-Hydroxyoctanoyl-[acyl-carrier protein] => H2O + Trans-Oct-2-enoyl-[acyl-carrier protein] | cytosol | 4.2.1.59 | - | -
EAR80x: Enoyl-[acyl-carrier-protein] reductase (NADH) (n-C8:0) | H+ + NADH + Trans-Oct-2-enoyl-[acyl-carrier protein] => NAD+ + Octanoyl-ACP (n-C8:0ACP) | cytosol | 2.3.1.- | WP_037359882.1 | -
3OAS100: 3-oxoacyl-[acyl-carrier-protein] synthase (n-C10:0) | H+ + Malonyl-[acyl-carrier protein] + Octanoyl-ACP (n-C8:0ACP) => 3-Oxodecanoyl-[acyl-carrier protein] + Acyl carrier protein + CO2 | cytosol | 2.3.1.86 | WP_037357358.1 or WP_037357650.1 or WP_037359855.1 | -
3OAR100: 3-oxoacyl-[acyl-carrier-protein] reductase (n-C10:0) | 3-Oxodecanoyl-[acyl-carrier protein] + H+ + NADPH <=> (R)-3-Hydroxydecanoyl-[acyl-carrier protein] + NADP+ | cytosol | 2.3.1.86 | WP_037356686.1 or WP_037356753.1 or WP_037357894.1 | -
3HAD100: 3-hydroxyacyl-[acyl-carrier-protein] dehydratase (n-C10:0) | (R)-3-Hydroxydecanoyl-[acyl-carrier protein] => H2O + Trans-Dec-2-enoyl-[acyl-carrier protein] | cytosol | 4.2.1.59 | - | -
EAR100x: Enoyl-[acyl-carrier-protein] reductase (NADH) (n-C10:0) | H+ + NADH + Trans-Dec-2-enoyl-[acyl-carrier protein] => Decanoyl-ACP (n-C10:0ACP) + NAD+ | cytosol | 2.3.1.- | WP_037359882.1 | -
3OAS120: 3-oxoacyl-[acyl-carrier-protein] synthase (n-C12:0) | Decanoyl-ACP (n-C10:0ACP) + H+ + Malonyl-[acyl-carrier protein] => 3-Oxododecanoyl-[acyl-carrier protein] + Acyl carrier protein + CO2 | cytosol | 2.3.1.86 | WP_037357358.1 or WP_037357650.1 or WP_037359855.1 | -
3OAR120: 3-oxoacyl-[acyl-carrier-protein] reductase (n-C12:0) | 3-Oxododecanoyl-[acyl-carrier protein] + H+ + NADPH <=> (R)-3-Hydroxydodecanoyl-[acyl-carrier protein] + NADP+ | cytosol | 2.3.1.86 | WP_037356686.1 or WP_037356753.1 or WP_037357894.1 | -
3HAD120: 3-hydroxyacyl-[acyl-carrier-protein] dehydratase (n-C12:0) | (R)-3-Hydroxydodecanoyl-[acyl-carrier protein] => H2O + Trans-Dodec-2-enoyl-[acyl-carrier protein] | cytosol | 4.2.1.59 | - | -
EAR120x: Enoyl-[acyl-carrier-protein] reductase (NADH) (n-C12:0) | H+ + NADH + Trans-Dodec-2-enoyl-[acyl-carrier protein] => Dodecanoyl-ACP (n-C12:0ACP) + NAD+ | cytosol | 2.3.1.- | WP_037359882.1 | -
3OAS140: 3-oxoacyl-[acyl-carrier-protein] synthase (n-C14:0) | Dodecanoyl-ACP (n-C12:0ACP) + H+ + Malonyl-[acyl-carrier protein] => 3-Oxotetradecanoyl-[acyl-carrier protein] + Acyl carrier protein + CO2 | cytosol | 2.3.1.86 | WP_037357358.1 or WP_037357650.1 or WP_037359855.1 | -
3OAR140: 3-oxoacyl-[acyl-carrier-protein] reductase (n-C14:0) | 3-Oxotetradecanoyl-[acyl-carrier protein] + H+ + NADPH <=> (R)-3-Hydroxytetradecanoyl-[acyl-carrier protein] + NADP+ | cytosol | 2.3.1.86 | WP_037356686.1 or WP_037356753.1 or WP_037357894.1 | -
3HAD140: 3-hydroxyacyl-[acyl-carrier-protein] dehydratase (n-C14:0) | (R)-3-Hydroxytetradecanoyl-[acyl-carrier protein] => H2O + Trans-Tetradec-2-enoyl-[acyl-carrier protein] | cytosol | 4.2.1.59 | - | -
EAR140x: Enoyl-[acyl-carrier-protein] reductase (NADH) (n-C14:0) | H+ + NADH + Trans-Tetradec-2-enoyl-[acyl-carrier protein] => Myristoyl-ACP (n-C14:0ACP) + NAD+ | cytosol | 2.3.1.- | WP_037359882.1 | -
3OAS160: 3-oxoacyl-[acyl-carrier-protein] synthase (n-C16:0) | H+ + Malonyl-[acyl-carrier protein] + Myristoyl-ACP (n-C14:0ACP) => 3-Oxohexadecanoyl-[acyl-carrier protein] + Acyl carrier protein + CO2 | cytosol | 2.3.1.86 | WP_037357358.1 or WP_037357650.1 or WP_037359855.1 | -
3OAR160: 3-oxoacyl-[acyl-carrier-protein] reductase (n-C16:0) | 3-Oxohexadecanoyl-[acyl-carrier protein] + H+ + NADPH <=> R-3-hydroxypalmitoyl-[acyl-carrier protein] + NADP+ | cytosol | 2.3.1.86 | WP_037356686.1 or WP_037356753.1 or WP_037357894.1 | -
3HAD160: 3-hydroxyacyl-[acyl-carrier-protein] dehydratase (n-C16:0) | R-3-hydroxypalmitoyl-[acyl-carrier protein] => H2O + Trans-Hexadec-2-enoyl-[acyl-carrier protein] | cytosol | 4.2.1.59 | - | -
EAR160x: Enoyl-[acyl-carrier-protein] reductase (NADH) (n-C16:0) | H+ + NADH + Trans-Hexadec-2-enoyl-[acyl-carrier protein] => NAD+ + Palmitoyl-ACP (n-C16:0ACP) | cytosol | 1.3.1.9 | WP_037359882.1 | -
3OAS180: 3-oxoacyl-[acyl-carrier-protein] synthase (n-C18:0) | H+ + Malonyl-[acyl-carrier protein] + Palmitoyl-ACP (n-C16:0ACP) => 3-Oxooctadecanoyl-[acyl-carrier protein] + Acyl carrier protein + CO2 | cytosol | 2.3.1.41 | WP_037357358.1 or WP_037357650.1 or WP_037359855.1 | -
3OAR180: 3-oxoacyl-[acyl-carrier-protein] reductase (n-C18:0) | 3-Oxooctadecanoyl-[acyl-carrier protein] + H+ + NADPH <=> (R)-3-Hydroxyoctadecanoyl-[acyl-carrier protein] + NADP+ | cytosol | 1.1.1.100 | WP_037356686.1 or WP_037356753.1 or WP_037357894.1 | -
3HAD180: 3-hydroxyacyl-[acyl-carrier-protein] dehydratase (n-C18:0) | (R)-3-Hydroxyoctadecanoyl-[acyl-carrier protein] => H2O + Trans-octadec-2-enoyl-[acyl-carrier protein] | cytosol | 4.2.1.61 | - | -
EAR180x: Enoyl-[acyl-carrier-protein] reductase (NADH) (n-C18:0) | H+ + NADH + Trans-octadec-2-enoyl-[acyl-carrier protein] => NAD+ + Octadecanoyl-ACP (n-C18:0ACP) | cytosol | 1.3.1.9 | WP_037359882.1 | -
EAR180y: Enoyl-[acyl-carrier-protein] reductase (NADPH) (n-C18:0) | H+ + NADPH + Trans-octadec-2-enoyl-[acyl-carrier protein] => NADP+ + Octadecanoyl-ACP (n-C18:0ACP) | cytosol | 1.3.1.10 | WP_037359882.1 | -
AACPS3: Acyl-[acyl-carrier-protein] synthetase  (n-C16:0) | Acyl carrier protein + ATP + Hexadecanoate (n-C16:0) => AMP + Palmitoyl-ACP (n-C16:0ACP) + Diphosphate | cytosol | 6.2.1.20 | - | -
FA160ACPHi: Fatty-acyl-ACP hydrolase | H2O + Palmitoyl-ACP (n-C16:0ACP) => Acyl carrier protein + H+ + Hexadecanoate (n-C16:0) | cytosol | 3.1.2.14 | WP_037359952.1 | -
AACPS4: Acyl-[acyl-carrier-protein] synthetase  (n-C16:1) | Acyl carrier protein + ATP + Hexadecenoate (n-C16:1) => AMP + Cis-hexadec-9-enoyl-[acyl-carrier protein] (n-C16:1) + Diphosphate | cytosol | - | - | -
3OAS181: 3-oxoacyl-[acyl-carrier-protein] synthase (n-C18:1) | H+ + Cis-hexadec-9-enoyl-[acyl-carrier protein] (n-C16:1) + Malonyl-[acyl-carrier protein] => 3-oxo-cis-vacc-11-enoyl-[acyl-carrier protein] + Acyl carrier protein + CO2 | cytosol | 2.3.1.179 | WP_037357358.1 or WP_037357650.1 or WP_037359855.1 | -
3OAR181: 3-oxoacyl-[acyl-carrier-protein] reductase (n-C18:1) | 3-oxo-cis-vacc-11-enoyl-[acyl-carrier protein] + H+ + NADPH => (R)-3-hydroxy-cis-vacc-11-enoyl-[acyl-carrier protein] + NADP+ | cytosol | 1.1.1.100 | WP_037356686.1 or WP_037356753.1 or WP_037357894.1 | -
3HAD181: 3-hydroxyacyl-[acyl-carrier-protein] dehydratase (n-C18:1) | (R)-3-hydroxy-cis-vacc-11-enoyl-[acyl-carrier protein] => H2O + Trans-3-cis-11-vacceoyl-[acyl-carrier protein] | cytosol | 4.2.1.61 | - | -
EAR181x: Enoyl-[acyl-carrier-protein] reductase (NADH) (n-C18:1) | H+ + NADH + Trans-3-cis-11-vacceoyl-[acyl-carrier protein] => NAD+ + Cis-octadec-11-enoyl-[acyl-carrier protein] (n-C18:1) | cytosol | 1.3.1.9 | WP_037359882.1 | -
EAR181y: Enoyl-[acyl-carrier-protein] reductase (NADPH) (n-C18:1) | H+ + NADPH + Trans-3-cis-11-vacceoyl-[acyl-carrier protein] => NADP+ + Cis-octadec-11-enoyl-[acyl-carrier protein] (n-C18:1) | cytosol | 1.3.1.10 | WP_037359882.1 | -
AACPS8: Acyl-[acyl-carrier-protein] synthetase  (n-C10:0) | Acyl carrier protein + ATP + Decanoate (n-C10:0) => AMP + Decanoyl-ACP (n-C10:0ACP) + Diphosphate | cytosol | 6.2.1.20 | - | -
FA100ACPHi: Fatty-acyl-ACP hydrolase | Decanoyl-ACP (n-C10:0ACP) + H2O => Acyl carrier protein + Decanoate (n-C10:0) + H+ | cytosol | 3.1.2.21 | WP_037359952.1 | -
AACPS9: Acyl-[acyl-carrier-protein] synthetase  (n-C8:0) | Acyl carrier protein + ATP + Octanoate (n-C8:0) => AMP + Octanoyl-ACP (n-C8:0ACP) + Diphosphate | cytosol | 6.2.1. | - | -
FA80ACPHi: Fatty-acyl-ACP hydrolase | H2O + Octanoyl-ACP (n-C8:0ACP) => Acyl carrier protein + H+ + Octanoate (n-C8:0) | cytosol | 3.1.2.21 | WP_037359952.1 | -
FA161ACPHi: Fatty-acyl-ACP hydrolase | H2O + Cis-hexadec-9-enoyl-[acyl-carrier protein] (n-C16:1) => Acyl carrier protein + H+ + Hexadecenoate (n-C16:1) | cytosol | 3.1.2.14 | WP_037359952.1 | -
EAR160y: Enoyl-[acyl-carrier-protein] reductase (NADPH) (n-C16:0) | H+ + NADPH + Trans-Hexadec-2-enoyl-[acyl-carrier protein] => NADP+ + Palmitoyl-ACP (n-C16:0ACP) | cytosol | 1.3.1.10 | WP_037359882.1 | -
FA140ACPHi: Fatty-acyl-ACP hydrolase | H2O + Myristoyl-ACP (n-C14:0ACP) => Acyl carrier protein + H+ + Tetradecanoate (n-C14:0) | cytosol | 3.1.2.14 | WP_037359952.1 | -
EAR140y: Enoyl-[acyl-carrier-protein] reductase (NADPH) (n-C14:0) | H+ + NADPH + Trans-Tetradec-2-enoyl-[acyl-carrier protein] => Myristoyl-ACP (n-C14:0ACP) + NADP+ | cytosol | 2.3.1.86 | WP_037359882.1 | -
EAR120y: Enoyl-[acyl-carrier-protein] reductase (NADPH) (n-C12:0) | H+ + NADPH + Trans-Dodec-2-enoyl-[acyl-carrier protein] => Dodecanoyl-ACP (n-C12:0ACP) + NADP+ | cytosol | 2.3.1.86 | WP_037359882.1 | -
EAR100y: Enoyl-[acyl-carrier-protein] reductase (NADPH) (n-C10:0) | H+ + NADPH + Trans-Dec-2-enoyl-[acyl-carrier protein] => Decanoyl-ACP (n-C10:0ACP) + NADP+ | cytosol | 2.3.1.86 | WP_037359882.1 | -
T2DECAI: Trans-2-decenoyl-ACP isomerase | Trans-Dec-2-enoyl-[acyl-carrier protein] <=> Cis-dec-3-enoyl-[acyl-carrier protein] (n-C10:1) | cytosol | - | - | -
3OAS121: 3-oxoacyl-[acyl-carrier-protein] synthase (n-C12:1) | Cis-dec-3-enoyl-[acyl-carrier protein] (n-C10:1) + H+ + Malonyl-[acyl-carrier protein] => 3-oxo-cis-dodec-5-enoyl-[acyl-carrier protein] + Acyl carrier protein + CO2 | cytosol | 2.3.1.41 | WP_037357358.1 or WP_037357650.1 or WP_037359855.1 | -
3OAR121: 3-oxoacyl-[acyl-carrier-protein] reductase (n-C12:1) | 3-oxo-cis-dodec-5-enoyl-[acyl-carrier protein] + H+ + NADPH => (R)-3-hydroxy-cis-dodec-5-enoyl-[acyl-carrier protein] + NADP+ | cytosol | 1.1.1.100 | WP_037356686.1 or WP_037356753.1 or WP_037357894.1 | -
3HAD121: 3-hydroxyacyl-[acyl-carrier-protein] dehydratase (n-C12:1) | (R)-3-hydroxy-cis-dodec-5-enoyl-[acyl-carrier protein] => H2O + Trans-3-cis-5-dodecenoyl-[acyl-carrier protein] | cytosol | 4.2.1.61 | - | -
EAR121x: Enoyl-[acyl-carrier-protein] reductase (NADH) (n-C12:1) | H+ + NADH + Trans-3-cis-5-dodecenoyl-[acyl-carrier protein] => Cis-dodec-5-enoyl-[acyl-carrier protein] (n-C12:1) + NAD+ | cytosol | 1.3.1.9 | WP_037359882.1 | -
3OAS141: 3-oxoacyl-[acyl-carrier-protein] synthase (n-C14:1) | Cis-dodec-5-enoyl-[acyl-carrier protein] (n-C12:1) + H+ + Malonyl-[acyl-carrier protein] => 3-oxo-cis-myristol-7-eoyl-[acyl-carrier protein] + Acyl carrier protein + CO2 | cytosol | 2.3.1.41 | WP_037357358.1 or WP_037357650.1 or WP_037359855.1 | -
3OAR141: 3-oxoacyl-[acyl-carrier-protein] reductase (n-C14:1) | 3-oxo-cis-myristol-7-eoyl-[acyl-carrier protein] + H+ + NADPH => (R)-3-hydroxy-cis-myristol-7-eoyl-[acyl-carrier protein] + NADP+ | cytosol | 1.1.1.100 | WP_037356686.1 or WP_037356753.1 or WP_037357894.1 | -
3HAD141: 3-hydroxyacyl-[acyl-carrier-protein] dehydratase (n-C14:1) | (R)-3-hydroxy-cis-myristol-7-eoyl-[acyl-carrier protein] => H2O + Trans-3-cis-7-myristoleoyl-[acyl-carrier protein] | cytosol | 4.2.1.61 | - | -
EAR141x: Enoyl-[acyl-carrier-protein] reductase (NADH) (n-C14:1) | H+ + NADH + Trans-3-cis-7-myristoleoyl-[acyl-carrier protein] => NAD+ + Cis-tetradec-7-enoyl-[acyl-carrier protein] (n-C14:1) | cytosol | 1.3.1.9 | WP_037359882.1 | -
3OAS161: 3-oxoacyl-[acyl-carrier-protein] synthase (n-C16:1) | H+ + Malonyl-[acyl-carrier protein] + Cis-tetradec-7-enoyl-[acyl-carrier protein] (n-C14:1) => 3-oxo-cis-palm-9-eoyl-[acyl-carrier protein] + Acyl carrier protein + CO2 | cytosol | 2.3.1.41 | WP_037357358.1 or WP_037357650.1 or WP_037359855.1 | -
3OAR161: 3-oxoacyl-[acyl-carrier-protein] reductase (n-C16:1) | 3-oxo-cis-palm-9-eoyl-[acyl-carrier protein] + H+ + NADPH => (R)-3-hydroxy-cis-palm-9-eoyl-[acyl-carrier protein] + NADP+ | cytosol | 1.1.1.100 | WP_037356686.1 or WP_037356753.1 or WP_037357894.1 | -
3HAD161: 3-hydroxyacyl-[acyl-carrier-protein] dehydratase (n-C16:1) | (R)-3-hydroxy-cis-palm-9-eoyl-[acyl-carrier protein] => H2O + Trans-3-cis-9-palmitoleoyl-[acyl-carrier protein] | cytosol | 4.2.1.61 | - | -
EAR161x: Enoyl-[acyl-carrier-protein] reductase (NADH) (n-C16:1) | H+ + NADH + Trans-3-cis-9-palmitoleoyl-[acyl-carrier protein] => Cis-hexadec-9-enoyl-[acyl-carrier protein] (n-C16:1) + NAD+ | cytosol | 1.3.1.9 | WP_037359882.1 | -
EAR161y: Enoyl-[acyl-carrier-protein] reductase (NADPH) (n-C16:1) | H+ + NADPH + Trans-3-cis-9-palmitoleoyl-[acyl-carrier protein] => Cis-hexadec-9-enoyl-[acyl-carrier protein] (n-C16:1) + NADP+ | cytosol | 1.3.1.10 | WP_037359882.1 | -
EAR141y: Enoyl-[acyl-carrier-protein] reductase (NADPH) (n-C14:1) | H+ + NADPH + Trans-3-cis-7-myristoleoyl-[acyl-carrier protein] => NADP+ + Cis-tetradec-7-enoyl-[acyl-carrier protein] (n-C14:1) | cytosol | 1.3.1.10 | WP_037359882.1 | -
EAR121y: Enoyl-[acyl-carrier-protein] reductase (NADPH) (n-C12:1) | H+ + NADPH + Trans-3-cis-5-dodecenoyl-[acyl-carrier protein] => Cis-dodec-5-enoyl-[acyl-carrier protein] (n-C12:1) + NADP+ | cytosol | 1.3.1.10 | WP_037359882.1 | -
EAR80y: Enoyl-[acyl-carrier-protein] reductase (NADPH) (n-C8:0) | H+ + NADPH + Trans-Oct-2-enoyl-[acyl-carrier protein] => NADP+ + Octanoyl-ACP (n-C8:0ACP) | cytosol | 2.3.1.86 | WP_037359882.1 | -
EAR60y: Enoyl-[acyl-carrier-protein] reductase (NADPH) (n-C6:0) | H+ + NADPH + Trans-Hex-2-enoyl-[acyl-carrier protein] => Hexanoyl-ACP (n-C6:0ACP) + NADP+ | cytosol | 2.3.1.86 | WP_037359882.1 | -
EAR40y: Enoyl-[acyl-carrier-protein] reductase (NADPH) (n-C4:0) | But-2-enoyl-[acyl-carrier protein] + H+ + NADPH => Butyryl-ACP (n-C4:0ACP) + NADP+ | cytosol | 2.3.1.86 | WP_037359882.1 | -
ALAALAr: D-alanine-D-alanine ligase (reversible) | 2 D-Alanine + ATP <=> ADP + D-Alanyl-D-alanine + H+ + Phosphate | cytosol | 6.3.2.4 | WP_037359327.1 | -
UGMDDS: UDP-N-acetylmuramoyl-L-alanyl-D-glutamyl-meso-2,6-diaminopimeloyl-D-alanyl-D-alanine synthetase | D-Alanyl-D-alanine + ATP + UDP-N-acetylmuramoyl-L-alanyl-D-gamma-glutamyl-meso-2,6-diaminopimelate => ADP + H+ + Phosphate + UDP-N-acetylmuramoyl-L-alanyl-D-glutamyl-meso-2,6-diaminopimeloyl-D-alanyl-D-alanine | cytosol | 6.3.2.10 | WP_037356452.1 | -
PAPPT3: Phospho-N-acetylmuramoyl-pentapeptide-transferase (meso-2,6-diaminopimelate) | Undecaprenyl phosphate + UDP-N-acetylmuramoyl-L-alanyl-D-glutamyl-meso-2,6-diaminopimeloyl-D-alanyl-D-alanine => Undecaprenyl-diphospho-N-acetylmuramoyl-L-alanyl-D-glutamyl-meso-2,6-diaminopimeloyl-D-alanyl-D-alanine + UMP | cytosol | 2.7.8.13 | WP_037359647.1 | -
UAGPT3: UDP-N-acetylglucosamine-N-acetylmuramyl-(pentapeptide)pyrophosphoryl-undecaprenol N-acetylglucosamine transferase | UDP-N-acetyl-D-glucosamine + Undecaprenyl-diphospho-N-acetylmuramoyl-L-alanyl-D-glutamyl-meso-2,6-diaminopimeloyl-D-alanyl-D-alanine => H+ + Undecaprenyl-diphospho-N-acetylmuramoyl-(N-acetylglucosamine)-L-ala-D-glu-meso-2,6-diaminopimeloyl-D-ala-D-ala + UDP | cytosol | 2.4.1.227 | WP_037359640.1 | -
FACOAE140: Fatty-acid-CoA thioesterase (tetradecanoate) | H2O + Tetradecanoyl-CoA (n-C14:0CoA) => CoA + H+ + Tetradecanoate (n-C14:0) | cytosol | 3.1.2.2 | WP_037359306.1 | -
FACOAE160: Fatty-acid-CoA thioesterase (hexadecanoate) | H2O + Palmitoyl-CoA (n-C16:0CoA) => CoA + H+ + Hexadecanoate (n-C16:0) | cytosol | 3.1.2.22 | WP_037359306.1 | -
FACOAL120t2pp: Fatty-acid-CoA ligase (dodecanoate transport via vectoral Co-A coupling) | ATP [cytosol] + CoA [cytosol] + Dodecanoate (n-C12:0) [periplasm] + H+ [periplasm] => AMP [cytosol] + Dodecanoyl-CoA (n-C12:0CoA) [cytosol] + H+ [cytosol] + Diphosphate [cytosol] | several | - | - | -
FACOAL141t2pp: Fatty-acid-CoA ligase (tetradecenoate transport via vectoral Co-A coupling) | ATP [cytosol] + CoA [cytosol] + H+ [periplasm] + Tetradecenoate (n-C14:1) [periplasm] => AMP [cytosol] + H+ [cytosol] + Diphosphate [cytosol] + Tetradecenoyl-CoA (n-C14:1CoA) [cytosol] | several | - | - | -
FACOAL161t2pp: Fatty-acid-CoA ligase (hexadecenoate transport via vectoral Co-A coupling) | ATP [cytosol] + CoA [cytosol] + H+ [periplasm] + Hexadecenoate (n-C16:1) [periplasm] => AMP [cytosol] + H+ [cytosol] + Hexadecenoyl-CoA (n-C16:1CoA) [cytosol] + Diphosphate [cytosol] | several | - | - | -
FACOAE161: Fatty-acid-CoA thioesterase (hexadecenoate) | H2O + Hexadecenoyl-CoA (n-C16:1CoA) => CoA + H+ + Hexadecenoate (n-C16:1) | cytosol | - | WP_037359306.1 | -
G1PACT: Glucosamine-1-phosphate N-acetyltransferase | Acetyl-CoA + D-Glucosamine 1-phosphate => N-Acetyl-D-glucosamine 1-phosphate + CoA + H+ | cytosol | 2.3.1.157 | WP_037357528.1 | -
UAGDP: UDP-N-acetylglucosamine diphosphorylase | N-Acetyl-D-glucosamine 1-phosphate + H+ + UTP => Diphosphate + UDP-N-acetyl-D-glucosamine | cytosol | 2.7.7.23 | WP_037357528.1 | -
UAGCVT: UDP-N-acetylglucosamine 1-carboxyvinyltransferase | Phosphoenolpyruvate + UDP-N-acetyl-D-glucosamine => Phosphate + UDP-N-acetyl-3-O-(1-carboxyvinyl)-D-glucosamine | cytosol | 2.5.1.7 | WP_037359482.1 | -
UAPGR: UDP-N-acetylenolpyruvoylglucosamine reductase | H+ + NADPH + UDP-N-acetyl-3-O-(1-carboxyvinyl)-D-glucosamine => NADP+ + UDP-N-acetylmuramate | cytosol | 1.3.1.98 | WP_037359334.1 | -
UAMAS: UDP-N-acetylmuramoyl-L-alanine synthetase | L-Alanine + ATP + UDP-N-acetylmuramate => ADP + H+ + Phosphate + UDP-N-acetylmuramoyl-L-alanine | cytosol | 6.3.2.8 | WP_037359637.1 | -
UAMAGS: UDP-N-acetylmuramoyl-L-alanyl-D-glutamate synthetase | ATP + D-Glutamate + UDP-N-acetylmuramoyl-L-alanine => ADP + H+ + Phosphate + UDP-N-acetylmuramoyl-L-alanyl-D-glutamate | cytosol | 6.3.2.9 | WP_037359809.1 | -
UAAGDS: UDP-N-acetylmuramoyl-L-alanyl-D-glutamyl-meso-2,6-diaminopimelate synthetase | Meso-2,6-Diaminoheptanedioate + ATP + UDP-N-acetylmuramoyl-L-alanyl-D-glutamate => ADP + H+ + Phosphate + UDP-N-acetylmuramoyl-L-alanyl-D-gamma-glutamyl-meso-2,6-diaminopimelate | cytosol | 6.3.2.13 | WP_037359650.1 | -
GALUi: UTP-glucose-1-phosphate uridylyltransferase (irreversible) | D-Glucose 1-phosphate + H+ + UTP => Diphosphate + UDPglucose | cytosol | 2.7.7.9 | WP_037357903.1 | -
UDPGD: UDPglucose 6-dehydrogenase | H2O + 2 NAD+ + UDPglucose => 3 H+ + 2 NADH + UDP-D-glucuronate | cytosol | 1.1.1.22 | WP_037360240.1 | -
GF6PTA: Glutamine-fructose-6-phosphate transaminase | D-Fructose 6-phosphate + L-Glutamine => D-Glucosamine 6-phosphate + L-Glutamate | cytosol | 2.6.1.16 | WP_037357335.1 or WP_037359920.1 | -
PGAMT: Phosphoglucosamine mutase | D-Glucosamine 1-phosphate <=> D-Glucosamine 6-phosphate | cytosol | 5.4.2.10 | - | -
GLUR: Glutamate racemase | D-Glutamate <=> L-Glutamate | cytosol | 5.1.1.3 | WP_037360169.1 | -
MI1PP: Myo-inositol 1-phosphatase | H2O + 1D-myo-Inositol 1-phosphate => Myo-Inositol + Phosphate | cytosol | 3.1.3.25 | WP_037358790.1 | -
TDPDRR: DTDP-4-dehydrorhamnose reductase | DTDP-4-dehydro-6-deoxy-L-mannose + H+ + NADPH => DTDP-L-rhamnose + NADP+ | cytosol | 1.1.1.133 | WP_037357211.1 | -
UDCPDP: Undecaprenyl-diphosphatase | H2O + Undecaprenyl diphosphate => H+ + Phosphate + Undecaprenyl phosphate | cytosol | - | WP_037358441.1 | -
UPLA4NT: Undecaprenyl phosphate 4-amino-4-deoxy L-arabinose synthase | Undecaprenyl phosphate + Uridine 5''-diphospho-{beta}-4-deoxy-4-amino-L-arabinose => Undecaprenyl phosphate-4-amino-4-deoxy-L-arabinose + UDP | cytosol | - | WP_037357667.1 | -
UDCPDPex: Undecaprenyl-diphosphatase (periplasm) | H2O + Undecaprenyl diphosphate => H+ + Phosphate + Undecaprenyl phosphate | extracellular space | - | WP_037358441.1 | -
GDPMNP: GDP-mannose phyrophosphatase | GDP-D-mannose + H2O => GMP + 2 H+ + D-Mannose 1-phosphate | cytosol | 3.6.1.21 | - | -
MAN1PT2: Mannose-1-phosphate guanylyltransferase (GDP) | GDP + H+ + D-Mannose 1-phosphate => GDP-D-mannose + Phosphate | cytosol | 2.7.7.22 | WP_037361194.1 | -

Genes: WP_037356686.1, WP_037356753.1, WP_037357894.1, WP_037357358.1, WP_037357650.1, WP_037359855.1, WP_037359327.1, WP_037359882.1, WP_037359952.1, WP_037359306.1, WP_037357528.1, WP_037357903.1, WP_037357335.1, WP_037359920.1, WP_037360169.1, WP_037361194.1, WP_037358790.1, WP_037359647.1, WP_037357211.1, WP_037359650.1, WP_037359482.1, WP_037359640.1, WP_037359809.1, WP_037359637.1, WP_037359334.1, WP_037358441.1, WP_037360240.1, WP_037356452.1, WP_037357667.1